AGORA2 Campylobacter hyointestinalis subsp hyointestinalis LMG 9260: Glycerophospholipid metabolism (part 1 of 2)
Organism: Campylobacter hyointestinalis subsp hyointestinalis LMG 9260
168 reactions and 14 genes.

1. S-adenosylhomocysteine nucleosidase, EC 3.2.2.9
   S-Adenosyl-L-homocysteine + Water -> Adenine + S-Ribosyl-L-homocysteine  (cytosol)

2. 14-methyl-hexa-decanoyl-ACP[acyl-carrier-protein] transferase, EC 2.3.1.180
   14-methyl-hexa-decanoyl-ACP + Coenzyme A <-> acyl carrier protein + fa12coa,Anteiso-C17:0 CoA Anteisoheptadecanoyl-CoA  (cytosol)
   Genes: g.240203.CDS.449

3. 2-methylbutanoyl-CoA[acyl-carrier-protein] transferase, EC 2.3.1.180
   2-methylbutanoyl-CoA(4-) + acyl carrier protein <-> 2-methylbutanoyl-ACP,2-methylbutyryl-ACP + Coenzyme A  (cytosol)
   Genes: g.240203.CDS.449

4. 12-methyl-tetra-decanoyl-ACP[acyl-carrier-protein] transferase, EC 2.3.1.180
   12-methyl-tetra-decanoyl-ACP + Coenzyme A <-> acyl carrier protein + fa4coa,Anteiso-C15:0 CoA Anteisopentadecanoyl-CoA  (cytosol)
   Genes: g.240203.CDS.449

5. 2-methylpropionyl-CoA[acyl-carrier-protein] transferase, EC 2.3.1.180
   acyl carrier protein + isobutyryl-CoA(4-) <-> 2-methylpropionyl-ACP,isobutyryl-ACP + Coenzyme A  (cytosol)
   Genes: g.240203.CDS.449

6. 14-methyl-pentadecanoyl-ACP[acyl-carrier-protein] transferase, EC 2.3.1.180
   14-methyl-pentadecanoyl-ACP + Coenzyme A <-> acyl carrier protein + fa6coa,Iso-C16:0 CoA Isohexadecanoyl-CoA  (cytosol)
   Genes: g.240203.CDS.449

7. 15-methyl-hexa-decanoyl-ACP[acyl-carrier-protein] transferase, EC 2.3.1.180
   15-methyl-hexa-decanoyl-ACP + Coenzyme A <-> acyl carrier protein + fa11coa, Iso-C17:0 CoA Isoheptadecanoyl-CoA  (cytosol)
   Genes: g.240203.CDS.449

8. 13-methyl-tetra-decanoyl-ACP[acyl-carrier-protein] transferase, EC 2.3.1.180
   13-methyl-tetra-decanoyl-ACP + Coenzyme A <-> acyl carrier protein + fa3coa,Iso-C15:0 CoA Isopentadecanoyl-CoA  (cytosol)
   Genes: g.240203.CDS.449

9. 12-methyl-tridecanoyl-ACP[acyl-carrier-protein] transferase, EC 2.3.1.180
   12-methyl-tridecanoyl-ACP + Coenzyme A <-> acyl carrier protein + fa1coa,Iso-C14:0 CoA Isotetradecanoyl-CoA  (cytosol)
   Genes: g.240203.CDS.449

10. 3-methylbutanoyl-CoA[acyl-carrier-protein] transferase, EC 2.3.1.180
   acyl carrier protein + Isovaleryl-CoA <-> 3-methylbutanoyl-ACP,isovaleryl-ACP + Coenzyme A  (cytosol)
   Genes: g.240203.CDS.449

11. hexadecanoyl-ACP[acyl-carrier-protein] transferase, EC 2.3.1.180
   Coenzyme A + Palmitoyl-ACP (n-C16:0ACP) <-> acyl carrier protein + Palmitoyl-CoA (n-C16:0CoA)  (cytosol)
   Genes: g.240203.CDS.449

12. stearyl-ACP[acyl-carrier-protein] transferase, EC 2.3.1.180
   Coenzyme A + Octadecanoyl-ACP (n-C18:0ACP) <-> acyl carrier protein + Stearoyl-CoA (n-C18:0CoA)  (cytosol)
   Genes: g.240203.CDS.449

13. tetradecanoyl-ACP[acyl-carrier-protein] transferase, EC 2.3.1.180
   Coenzyme A + Myristoyl-ACP (n-C14:0ACP) <-> acyl carrier protein + Tetradecanoyl-CoA (n-C14:0CoA)  (cytosol)
   Genes: g.240203.CDS.449

14. myristoyl-1-acylglycerol-3-phosphate O-acyltransferase, EC 2.3.1.51
   1-tetradecanoyl-sn-glycerol 3-phosphate + Tetradecanoyl-CoA (n-C14:0CoA) -> Coenzyme A + 1,2-ditetradecanoyl-sn-glycerol 3-phosphate  (cytosol)
   Genes: g.240203.CDS.394

15. CDP-diacylglycerol synthetase (n-C14:0), EC 2.7.7.41
   CTP + proton + 1,2-ditetradecanoyl-sn-glycerol 3-phosphate -> CDP-1,2-ditetradecanoylglycerol + Diphosphate  (cytosol)
   Genes: g.240203.CDS.30

16. Phosphatidylglycerol synthase (n-C14:0), EC 2.7.8.5
   CDP-1,2-ditetradecanoylglycerol + Glycerol 3-phosphate -> CMP + proton + Phosphatidylglycerophosphate (ditetradecanoyl, n-C14:0)  (cytosol)
   Genes: g.240203.CDS.1348

17. phosphatidylglycerol phosphate phosphatase (n-C14:0), EC 3.1.3.27
   Water + Phosphatidylglycerophosphate (ditetradecanoyl, n-C14:0) -> Phosphatidylglycerol (ditetradecanoyl, n-C14:0) + hydrogenphosphate  (cytosol)
   Genes: g.240203.CDS.1152

18. Phospholipase A1 (phosphatidylglycerol, n-C14:0), EC 3.1.1.32
   Water + Phosphatidylglycerol (ditetradecanoyl, n-C14:0) -> 2-Acyl-sn-glycero-3-phosphoglycerol (n-C14:0) + proton + tetradecanoate (n-C14:0)  (cytosol)
   Genes: g.240203.CDS.1476

19. Phospholipase A2 (phosphatidylglycerol, n-C14:0), EC 3.1.1.4
   Water + Phosphatidylglycerol (ditetradecanoyl, n-C14:0) -> 1-Acyl-sn-glycero-3-phosphoglycerol (n-C14:0) + proton + tetradecanoate (n-C14:0)  (cytosol)
   Genes: g.240203.CDS.1476

20. Phosphatidylserine syntase (n-C14:0), EC 2.7.8.8
   CDP-1,2-ditetradecanoylglycerol + L-serine -> CMP + proton + phosphatidylserine (ditetradecanoyl, n-C14:0)  (cytosol)
   Genes: g.240203.CDS.1494

21. Phosphatidylserine decarboxylase (n-C14:0), EC 4.1.1.65
   proton + phosphatidylserine (ditetradecanoyl, n-C14:0) -> Carbon dioxide + phosphatidylethanolamine (ditetradecanoyl, n-C14:0)  (cytosol)
   Genes: g.240203.CDS.1645

22. Phospholipase A1 (phosphatidylethanolamine, n-C14:0), EC 3.1.1.32
   Water + phosphatidylethanolamine (ditetradecanoyl, n-C14:0) -> 2-Acyl-sn-glycero-3-phosphoethanolamine (n-C14:0) + proton + tetradecanoate (n-C14:0)  (cytosol)
   Genes: g.240203.CDS.1476

23. Phospholipase A2 (phosphatidylethanolamine, n-C14:0), EC 3.1.1.4
   Water + phosphatidylethanolamine (ditetradecanoyl, n-C14:0) -> 1-Acyl-sn-glycero-3-phosphoethanolamine (n-C14:0) + proton + tetradecanoate (n-C14:0)  (cytosol)
   Genes: g.240203.CDS.1476

24. Phospholipase A1 (phosphatidate, n-C14:0), EC 3.1.1.32
   Water + 1,2-ditetradecanoyl-sn-glycerol 3-phosphate -> 2-tetradecanoyl-sn-glycerol 3-phosphate + tetradecanoate (n-C14:0)  (cytosol)
   Genes: g.240203.CDS.1476

25. Phospholipase A2 (phosphatidate, n-C14:0), EC 3.1.1.4
   Water + 1,2-ditetradecanoyl-sn-glycerol 3-phosphate -> 1-tetradecanoyl-sn-glycerol 3-phosphate + proton + tetradecanoate (n-C14:0)  (cytosol)
   Genes: g.240203.CDS.1476

26. 1-tetradecanoyl-sn-glycerol 3-phosphate O-acyltransferase (n-C14:0), EC 2.3.1.51
   1-tetradecanoyl-sn-glycerol 3-phosphate + Myristoyl-ACP (n-C14:0ACP) -> acyl carrier protein + 1,2-ditetradecanoyl-sn-glycerol 3-phosphate  (cytosol)
   Genes: g.240203.CDS.394

27. stearoyl-1-acylglycerol-3-phosphate O-acyltransferase, EC 2.3.1.51
   1-octadecanoyl-sn-glycerol 3-phosphate + Stearoyl-CoA (n-C18:0CoA) -> Coenzyme A + 1,2-dioctadecanoyl-sn-glycerol 3-phosphate  (cytosol)
   Genes: g.240203.CDS.394

28. CDP-diacylglycerol synthetase (n-C18:0), EC 2.7.7.41
   CTP + proton + 1,2-dioctadecanoyl-sn-glycerol 3-phosphate -> CDP-1,2-dioctadecanoylglycerol + Diphosphate  (cytosol)
   Genes: g.240203.CDS.30

29. Phosphatidylglycerol synthase (n-C18:0), EC 2.7.8.5
   CDP-1,2-dioctadecanoylglycerol + Glycerol 3-phosphate -> CMP + proton + Phosphatidylglycerophosphate (dioctadecanoyl, n-C18:0)  (cytosol)
   Genes: g.240203.CDS.1348

30. phosphatidylglycerol phosphate phosphatase (n-C18:0), EC 3.1.3.27
   Water + Phosphatidylglycerophosphate (dioctadecanoyl, n-C18:0) -> Phosphatidylglycerol (dioctadecanoyl, n-C18:0) + hydrogenphosphate  (cytosol)
   Genes: g.240203.CDS.1152

31. stearoyl-cardiolipin synthase, EC 2.7.8.-
   2 Phosphatidylglycerol (dioctadecanoyl, n-C18:0) <-> cardiolipin (tetraoctadecanoyl, n-C18:0) + Glycerol  (cytosol)

32. anteisoheptadecanoyl-cardiolipin synthase, EC 2.7.8.-
   2 Phosphatidylglycerol (14-methyl-hexadecanoyl, anteiso-C17) <-> cardiolipin (14-methyl-hexadecanoyl, anteiso-C17) + Glycerol  (cytosol)

33. isoheptadecanoyl-cardiolipin synthase, EC 2.7.8.-
   2 Phosphatidylglycerol (15-methyl-hexadecanoyl, iso-C17) <-> cardiolipin (15-methyl-hexadecanoyl, iso-C17) + Glycerol  (cytosol)

34. Phospholipase A1 (phosphatidylglycerol, n-C18:0), EC 3.1.1.32
   Water + Phosphatidylglycerol (dioctadecanoyl, n-C18:0) -> 2-Acyl-sn-glycero-3-phosphoglycerol (n-C18:0) + proton + octadecanoate (n-C18:0)  (cytosol)
   Genes: g.240203.CDS.1476

35. Phospholipase A1 (phosphatidylethanolamine, n-C18:0), reversed, EC 3.1.1.32
   2-Acyl-sn-glycero-3-phosphoethanolamine (n-C18:0) + proton + octadecanoate (n-C18:0) -> Water + phosphatidylethanolamine (dioctadecanoyl, n-C18:0)  (cytosol)
   Genes: g.240203.CDS.1476

36. Phospholipase A2 (phosphatidylethanolamine, n-C18:0), EC 3.1.1.4
   Water + phosphatidylethanolamine (dioctadecanoyl, n-C18:0) -> 1-Acyl-sn-glycero-3-phosphoethanolamine (n-C18:0) + proton + octadecanoate (n-C18:0)  (cytosol)
   Genes: g.240203.CDS.1476

37. Phospholipase A2 (phosphatidylglycerol, n-C18:0), EC 3.1.1.4
   Water + Phosphatidylglycerol (dioctadecanoyl, n-C18:0) -> 1-Acyl-sn-glycero-3-phosphoglycerol (n-C18:0) + proton + octadecanoate (n-C18:0)  (cytosol)
   Genes: g.240203.CDS.1476

38. Phosphatidylserine syntase (n-C18:0), EC 2.7.8.8
   CDP-1,2-dioctadecanoylglycerol + L-serine -> CMP + proton + phosphatidylserine (dioctadecanoyl, n-C18:0)  (cytosol)
   Genes: g.240203.CDS.1494

39. Phosphatidylserine decarboxylase (n-C18:0), EC 4.1.1.65
   proton + phosphatidylserine (dioctadecanoyl, n-C18:0) -> Carbon dioxide + phosphatidylethanolamine (dioctadecanoyl, n-C18:0)  (cytosol)
   Genes: g.240203.CDS.1645

40. Phospholipase A1 (phosphatidate, n-C18:0), EC 3.1.1.32
   Water + 1,2-dioctadecanoyl-sn-glycerol 3-phosphate -> 2-octadecanoyl-sn-glycerol 3-phosphate + octadecanoate (n-C18:0)  (cytosol)
   Genes: g.240203.CDS.1476

41. Phospholipase A2 (phosphatidate, n-C18:0), EC 3.1.1.4
   Water + 1,2-dioctadecanoyl-sn-glycerol 3-phosphate -> 1-octadecanoyl-sn-glycerol 3-phosphate + proton + octadecanoate (n-C18:0)  (cytosol)
   Genes: g.240203.CDS.1476

42. 1-octadecanoyl-sn-glycerol 3-phosphate O-acyltransferase (n-C18:0), EC 2.3.1.51
   1-octadecanoyl-sn-glycerol 3-phosphate + Octadecanoyl-ACP (n-C18:0ACP) -> acyl carrier protein + 1,2-dioctadecanoyl-sn-glycerol 3-phosphate  (cytosol)
   Genes: g.240203.CDS.394

43. palmitoyl-1-acylglycerol-3-phosphate O-acyltransferase, EC 2.3.1.51
   1-hexadecanoyl-sn-glycerol 3-phosphate + Palmitoyl-CoA (n-C16:0CoA) -> Coenzyme A + 1,2-dihexadecanoyl-sn-glycerol 3-phosphate  (cytosol)
   Genes: g.240203.CDS.394

44. CDP-diacylglycerol synthetase (n-C16:0), EC 2.7.7.41
   CTP + proton + 1,2-dihexadecanoyl-sn-glycerol 3-phosphate -> CDP-1,2-dihexadecanoylglycerol + Diphosphate  (cytosol)
   Genes: g.240203.CDS.30

45. Phosphatidylglycerol synthase (n-C16:0), EC 2.7.8.5
   CDP-1,2-dihexadecanoylglycerol + Glycerol 3-phosphate -> CMP + proton + Phosphatidylglycerophosphate (dihexadecanoyl, n-C16:0)  (cytosol)
   Genes: g.240203.CDS.1348

46. phosphatidylglycerol phosphate phosphatase (n-C16:0), EC 3.1.3.27
   Water + Phosphatidylglycerophosphate (dihexadecanoyl, n-C16:0) -> Phosphatidylglycerol (dihexadecanoyl, n-C16:0) + hydrogenphosphate  (cytosol)
   Genes: g.240203.CDS.1152

47. Phospholipase A1 (phosphatidylglycerol, n-C16:0), EC 3.1.1.32
   Water + Phosphatidylglycerol (dihexadecanoyl, n-C16:0) -> 2-Acyl-sn-glycero-3-phosphoglycerol (n-C16:0) + proton + Hexadecanoate (n-C16:0)  (cytosol)
   Genes: g.240203.CDS.1476

48. Phospholipase A2 (phosphatidylglycerol, n-C16:0), EC 3.1.1.4
   Water + Phosphatidylglycerol (dihexadecanoyl, n-C16:0) -> 1-Acyl-sn-glycero-3-phosphoglycerol (n-C16:0) + proton + Hexadecanoate (n-C16:0)  (cytosol)
   Genes: g.240203.CDS.1476

49. Phosphatidylserine syntase (n-C16:0), EC 2.7.8.8
   CDP-1,2-dihexadecanoylglycerol + L-serine -> CMP + proton + phosphatidylserine (dihexadecanoyl, n-C16:0)  (cytosol)
   Genes: g.240203.CDS.1494

50. Phosphatidylserine decarboxylase (n-C16:0), EC 4.1.1.65
   proton + phosphatidylserine (dihexadecanoyl, n-C16:0) -> Carbon dioxide + phosphatidylethanolamine (dihexadecanoyl, n-C16:0)  (cytosol)
   Genes: g.240203.CDS.1645

51. Phospholipase A1 (phosphatidylethanolamine, n-C16:0), EC 3.1.1.32
   Water + phosphatidylethanolamine (dihexadecanoyl, n-C16:0) -> 2-Acyl-sn-glycero-3-phosphoethanolamine (n-C16:0) + proton + Hexadecanoate (n-C16:0)  (cytosol)
   Genes: g.240203.CDS.1476

52. Phospholipase A2 (phosphatidylethanolamine, n-C16:0), EC 3.1.1.4
   Water + phosphatidylethanolamine (dihexadecanoyl, n-C16:0) -> 1-Acyl-sn-glycero-3-phosphoethanolamine (n-C16:0) + proton + Hexadecanoate (n-C16:0)  (cytosol)
   Genes: g.240203.CDS.1476

53. Phospholipase A1 (phosphatidate, n-C16:0), EC 3.1.1.32
   Water + 1,2-dihexadecanoyl-sn-glycerol 3-phosphate -> 2-hexadecanoyl-sn-glycerol 3-phosphate + Hexadecanoate (n-C16:0)  (cytosol)
   Genes: g.240203.CDS.1476

54. Phospholipase A2 (phosphatidate, n-C16:0), EC 3.1.1.4
   Water + 1,2-dihexadecanoyl-sn-glycerol 3-phosphate -> 1-hexadecanoyl-sn-glycerol 3-phosphate + proton + Hexadecanoate (n-C16:0)  (cytosol)
   Genes: g.240203.CDS.1476

55. 1-hexadecanoyl-sn-glycerol 3-phosphate O-acyltransferase (n-C16:0), EC 2.3.1.51
   1-hexadecanoyl-sn-glycerol 3-phosphate + Palmitoyl-ACP (n-C16:0ACP) -> acyl carrier protein + 1,2-dihexadecanoyl-sn-glycerol 3-phosphate  (cytosol)
   Genes: g.240203.CDS.394

56. isotetradecanoyl-1-acylglycerol-3-phosphate O-acyltransferase, EC 2.3.1.51
   1-isotetradecanoyl-sn-glycerol 3-phosphate (12-methyl-tridecanoyl, iso-C14) + fa1coa,Iso-C14:0 CoA Isotetradecanoyl-CoA -> Coenzyme A + proton + 1,2-diisotetradecanoyl-sn-glycerol 3-phosphate (12-methyl-tridecanoyl, iso-C14)  (cytosol)
   Genes: g.240203.CDS.394

57. isotetradecanoyl-phosphatidate cytidylyltransferase, EC 2.7.7.41
   CTP + proton + 1,2-diisotetradecanoyl-sn-glycerol 3-phosphate (12-methyl-tridecanoyl, iso-C14) -> CDP-1,2-diisotetradecanoylglycerol (12-methyl-tridecanoyl, iso-C14) + Diphosphate  (cytosol)
   Genes: g.240203.CDS.30

58. isotetradecanoyl-CDPdiacylglycerolsn-glycerol-3-phosphate 3-phosphatidyltransferase, EC 2.7.8.5
   CDP-1,2-diisotetradecanoylglycerol (12-methyl-tridecanoyl, iso-C14) + Glycerol 3-phosphate -> CMP + proton + Phosphatidylglycerophosphate (12-methyltridecanoyl, iso-C14)  (cytosol)
   Genes: g.240203.CDS.1348

59. isotetradecanoyl-Phosphatidylglycerophosphate phosphohydrolase, EC 3.1.3.27
   Water + Phosphatidylglycerophosphate (12-methyltridecanoyl, iso-C14) -> Phosphatidylglycerol (12-methyltridecanoyl, iso-C14) + hydrogenphosphate  (cytosol)
   Genes: g.240203.CDS.1152

60. isotetradecanoyl-CDPdiacylglycerol-serine O-phosphatidyltransferase, EC 2.7.8.8
   CDP-1,2-diisotetradecanoylglycerol (12-methyl-tridecanoyl, iso-C14) + L-serine -> CMP + proton + Phosphatidylserine (12-methyl-tridecanoyl, iso-C14)  (cytosol)
   Genes: g.240203.CDS.1494

61. isotetradecanoyl-phosphatidylserine decarboxylase, EC 4.1.1.65
   proton + Phosphatidylserine (12-methyl-tridecanoyl, iso-C14) -> Carbon dioxide + Phosphatidylethanolamine (12-methyl-tridecanoyl, iso-C14)  (cytosol)
   Genes: g.240203.CDS.1645

62. isotetradecanoyl-glycerol-3-phosphate O-acyltransferase, EC 2.3.1.15
   Glycerol 3-phosphate + proton + fa1coa,Iso-C14:0 CoA Isotetradecanoyl-CoA -> 1-isotetradecanoyl-sn-glycerol 3-phosphate (12-methyl-tridecanoyl, iso-C14) + Coenzyme A  (cytosol)
   Genes: g.240203.CDS.346 and g.240203.CDS.48

63. isopentadecanoyl-1-acylglycerol-3-phosphate O-acyltransferase, EC 2.3.1.51
   1-isopentadecanoyl-sn-glycerol 3-phosphate (13-methyl-tetradecanoyl, iso-C15) + fa3coa,Iso-C15:0 CoA Isopentadecanoyl-CoA -> Coenzyme A + proton + 1,2-diisopentadecanoyl-sn-glycerol 3-phosphate (13-methyl-tetradecanoyl, iso-C15)  (cytosol)
   Genes: g.240203.CDS.394

64. isopentadecanoyl-phosphatidate cytidylyltransferase, EC 2.7.7.41
   CTP + proton + 1,2-diisopentadecanoyl-sn-glycerol 3-phosphate (13-methyl-tetradecanoyl, iso-C15) -> CDP-1,2-diisopentadecanoylglycerol (13-methyl-tetradecanoyl, iso-C15) + Diphosphate  (cytosol)
   Genes: g.240203.CDS.30

65. isopentadecanoyl-CDPdiacylglycerolsn-glycerol-3-phosphate 3-phosphatidyltransferase, EC 2.7.8.5
   CDP-1,2-diisopentadecanoylglycerol (13-methyl-tetradecanoyl, iso-C15) + Glycerol 3-phosphate -> CMP + proton + Phosphatidylglycerophosphate (13-methyltetradecanoyl, iso-C15)  (cytosol)
   Genes: g.240203.CDS.1348

66. isopentadecanoyl-Phosphatidylglycerophosphate phosphohydrolase, EC 3.1.3.27
   Water + Phosphatidylglycerophosphate (13-methyltetradecanoyl, iso-C15) -> Phosphatidylglycerol (13-methyltetradecanoyl, iso-C15) + hydrogenphosphate  (cytosol)
   Genes: g.240203.CDS.1152

67. isopentadecanoyl-CDPdiacylglycerol-serine O-phosphatidyltransferase, EC 2.7.8.8
   CDP-1,2-diisopentadecanoylglycerol (13-methyl-tetradecanoyl, iso-C15) + L-serine -> CMP + proton + Phosphatidylserine (13-methyl-tetradecanoyl, iso-C15)  (cytosol)
   Genes: g.240203.CDS.1494

68. isopentadecanoyl-phosphatidylserine decarboxylase, EC 4.1.1.65
   proton + Phosphatidylserine (13-methyl-tetradecanoyl, iso-C15) -> Carbon dioxide + Phosphatidylethanolamine (13-methyl-tetradecanoyl, iso-C15)  (cytosol)
   Genes: g.240203.CDS.1645

69. isopentadecanoyl-glycerol-3-phosphate O-acyltransferase, EC 2.3.1.15
   Glycerol 3-phosphate + proton + fa3coa,Iso-C15:0 CoA Isopentadecanoyl-CoA -> 1-isopentadecanoyl-sn-glycerol 3-phosphate (13-methyl-tetradecanoyl, iso-C15) + Coenzyme A  (cytosol)
   Genes: g.240203.CDS.48 and g.240203.CDS.346

70. isoheptadecanoyl-1-acylglycerol-3-phosphate O-acyltransferase, EC 2.3.1.51
   1-isoheptadecanoyl-sn-glycerol 3-phosphate (15-methyl-hexadecanoyl, iso-C17) + fa11coa, Iso-C17:0 CoA Isoheptadecanoyl-CoA -> Coenzyme A + 1,2-diisoheptadecanoyl-sn-glycerol 3-phosphate (15-methyl-hexadecanoyl, iso-C17)  (cytosol)
   Genes: g.240203.CDS.394

71. isoheptadecanoyl-phosphatidate cytidylyltransferase, EC 2.7.7.41
   CTP + proton + 1,2-diisoheptadecanoyl-sn-glycerol 3-phosphate (15-methyl-hexadecanoyl, iso-C17) -> CDP-1,2-diisoheptadecanoylglycerol (15-methyl-hexadecanoyl, iso-C17) + Diphosphate  (cytosol)
   Genes: g.240203.CDS.30

72. isoheptadecanoyl-CDPdiacylglycerolsn-glycerol-3-phosphate 3-phosphatidyltransferase, EC 2.7.8.5
   CDP-1,2-diisoheptadecanoylglycerol (15-methyl-hexadecanoyl, iso-C17) + Glycerol 3-phosphate -> CMP + proton + Phosphatidylglycerophosphate (15-methyl-hexadecanoyl, iso-C17)  (cytosol)
   Genes: g.240203.CDS.1348

73. isoheptadecanoyl-Phosphatidylglycerophosphate phosphohydrolase, EC 3.1.3.27
   Water + Phosphatidylglycerophosphate (15-methyl-hexadecanoyl, iso-C17) -> Phosphatidylglycerol (15-methyl-hexadecanoyl, iso-C17) + hydrogenphosphate  (cytosol)
   Genes: g.240203.CDS.1152

74. isoheptadecanoyl-CDPdiacylglycerol-serine O-phosphatidyltransferase, EC 2.7.8.8
   CDP-1,2-diisoheptadecanoylglycerol (15-methyl-hexadecanoyl, iso-C17) + L-serine -> CMP + proton + Phosphatidylserine (15-methyl-hexadecanoyl, iso-C17)  (cytosol)
   Genes: g.240203.CDS.1494

75. isoheptadecanoyl-phosphatidylserine decarboxylase, EC 4.1.1.65
   proton + Phosphatidylserine (15-methyl-hexadecanoyl, iso-C17) -> Carbon dioxide + Phosphatidylethanolamine (15-methyl-hexadecanoyl, iso-C17)  (cytosol)
   Genes: g.240203.CDS.1645

76. isoheptadecanoyl-glycerol-3-phosphate O-acyltransferase, EC 2.3.1.15
   Glycerol 3-phosphate + fa11coa, Iso-C17:0 CoA Isoheptadecanoyl-CoA -> 1-isoheptadecanoyl-sn-glycerol 3-phosphate (15-methyl-hexadecanoyl, iso-C17) + Coenzyme A  (cytosol)
   Genes: g.240203.CDS.48 and g.240203.CDS.346

77. isohexadecanoyl-1-acylglycerol-3-phosphate O-acyltransferase, EC 2.3.1.51
   1-isohexadecanoyl-sn-glycerol 3-phosphate (14-methyl-pentadecanoyl, iso-C16) + fa6coa,Iso-C16:0 CoA Isohexadecanoyl-CoA -> Coenzyme A + proton + 1,2-diisohexadecanoyl-sn-glycerol 3-phosphate (14-methyl-pentadecanoyl, iso-C16)  (cytosol)
   Genes: g.240203.CDS.394

78. isohexadecanoyl-phosphatidate cytidylyltransferase, EC 2.7.7.41
   CTP + proton + 1,2-diisohexadecanoyl-sn-glycerol 3-phosphate (14-methyl-pentadecanoyl, iso-C16) -> CDP-1,2-diisohexadecanoylglycerol (14-methyl-pentadecanoyl, iso-C16) + Diphosphate  (cytosol)
   Genes: g.240203.CDS.30

79. isohexadecanoyl-CDPdiacylglycerolsn-glycerol-3-phosphate 3-phosphatidyltransferase, EC 2.7.8.5
   CDP-1,2-diisohexadecanoylglycerol (14-methyl-pentadecanoyl, iso-C16) + Glycerol 3-phosphate -> CMP + proton + Phosphatidylglycerophosphate (14-methylpentadecanoyl, iso-C16)  (cytosol)
   Genes: g.240203.CDS.1348

80. isohexadecanoyl-Phosphatidylglycerophosphate phosphohydrolase, EC 3.1.3.27
   Water + Phosphatidylglycerophosphate (14-methylpentadecanoyl, iso-C16) -> Phosphatidylglycerol (14-methylpentadecanoyl, iso-C16) + hydrogenphosphate  (cytosol)
   Genes: g.240203.CDS.1152

81. isohexadecanoyl-CDPdiacylglycerol-serine O-phosphatidyltransferase, EC 2.7.8.8
   CDP-1,2-diisohexadecanoylglycerol (14-methyl-pentadecanoyl, iso-C16) + L-serine -> CMP + proton + Phosphatidylserine (14-methyl-pentadecanoyl, iso-C16)  (cytosol)
   Genes: g.240203.CDS.1494

82. isohexadecanoyl-phosphatidylserine decarboxylase, EC 4.1.1.65
   proton + Phosphatidylserine (14-methyl-pentadecanoyl, iso-C16) -> Carbon dioxide + Phosphatidylethanolamine (14-methyl-pentadecanoyl, iso-C16)  (cytosol)
   Genes: g.240203.CDS.1645

83. isohexadecanoyl-glycerol-3-phosphate O-acyltransferase, EC 2.3.1.15
   Glycerol 3-phosphate + proton + fa6coa,Iso-C16:0 CoA Isohexadecanoyl-CoA -> 1-isohexadecanoyl-sn-glycerol 3-phosphate (14-methyl-pentadecanoyl, iso-C16) + Coenzyme A  (cytosol)
   Genes: g.240203.CDS.48 and g.240203.CDS.346

84. anteisopentadecanoyl-1-acylglycerol-3-phosphate O-acyltransferase, EC 2.3.1.51
   1-anteisopentadecanoyl-sn-glycerol 3-phosphate (12-methyl-tetradecanoyl, anteiso-C15) + fa4coa,Anteiso-C15:0 CoA Anteisopentadecanoyl-CoA -> Coenzyme A + proton + 1,2-dianteisopentadecanoyl-sn-glycerol 3-phosphate (12-methyl-tetradecanoyl, anteiso-C15)  (cytosol)
   Genes: g.240203.CDS.394